Organism: Polyangium aurulentum SDU3-1, genome GCF_005144635.2 (Myxococcota); 8 of 12 orthologous groups of one pathway present.

- ribA, GTP cyclohydrolase II (COG0807; EC 3.5.4.25): E8A73_RS10335 (WP_136925268.1, 230 aa), E8A73_RS18460 (WP_235879816.1, 391 aa), E8A73_RS36185 (WP_136919057.1, 249 aa)
- ArfB, 2-amino-5-formylamino-6-ribosylaminopyrimidin-4-one 5'-monophosphate deformylase (COG1402; EC 3.5.1.102): E8A73_RS27010 (WP_136925799.1, 260 aa)
- RibD1, Diaminohydroxyphosphoribosylaminopyrimidine deaminase (COG0117; EC 3.5.4.26): E8A73_RS32845 (WP_136918460.1, 376 aa), E8A73_RS38935 (WP_136925840.1, 185 aa)
- RibD2, 5-amino-6-(5-phosphoribosylamino)uracil reductase (COG1985; EC 1.1.1.193): E8A73_RS32845 (WP_136918460.1, 376 aa)
- RibB, 3,4-dihydroxy-2-butanone 4-phosphate synthase (COG0108; EC 4.1.99.12): E8A73_RS18460 (WP_235879816.1, 391 aa)
- RibE, 6,7-dimethyl-8-ribityllumazine synthase (COG0054; EC 2.5.1.78): E8A73_RS18465 (WP_136920202.1, 166 aa)
- RibC, Riboflavin synthase (COG0307; EC 2.5.1.9): E8A73_RS00160 (WP_206080789.1, 213 aa), E8A73_RS18455 (WP_136920203.1, 241 aa)
- RibF1, FAD synthase (COG0196; EC 2.7.7.2): E8A73_RS03615 (WP_136921078.1, 336 aa)
Not found in this genome: gch3 (COG2429), RibCA (COG1731), RifK (COG1339), RibL (COG0615)

Pathway or system: Riboflavin/FAD biosynthesis.
